# beta-Alanine metabolism - Halomonas qinghailakensis
KEGG pathway hqn00410
Organism: Halomonas qinghailakensis (Prokaryotes > Bacteria > other Gammaproteobacteria > Halomonas)
Projected from a reference pathway through KEGG orthologs, so not all of it need apply to this organism.
Only part of this genome's gene assignments is listed here.
Class: Metabolism > Metabolism of other amino acids

Reactions:
Propenoyl-CoA <=> 3-Hydroxypropionyl-CoA. 3-Hydroxypropionyl-CoA <=> Propenoyl-CoA + H2O (R03045, EC 4.2.1.17). Catalysed by enoyl-CoA hydratase: M0220_09685; 3-hydroxyacyl-CoA dehydrogenase / enoyl-CoA hydratase / 3-hydroxybutyryl-CoA epimerase / enoyl-CoA isomerase: fadB (M0220_01320).
beta-Alanine <=> 3-Oxopropanoate. beta-Alanine + 2-Oxoglutarate <=> 3-Oxopropanoate + L-Glutamate (R00908, EC 2.6.1.19). Catalysed by 4-aminobutyrate aminotransferase / (S)-3-amino-2-methylpropionate transaminase / 5-aminovalerate transaminase: gabT (M0220_04245), gabT (M0220_10505).
beta-Alanine => Pantothenate. ATP + (R)-Pantoate + beta-Alanine <=> AMP + Diphosphate + Pantothenate (R02473, EC 6.3.2.1). Catalysed by pantoate--beta-alanine ligase: panC (M0220_06080).
L-Aspartate => beta-Alanine. L-Aspartate <=> beta-Alanine + CO2 (R00489, EC 4.1.1.11). Catalysed by aspartate 1-decarboxylase: M0220_06085.
